# Folate biosynthesis - Corynebacterium callunae
KEGG pathway ccn00790
Organism: Corynebacterium callunae (Prokaryotes > Bacteria > Actinomycetota > Corynebacterium)
Projected from a reference pathway through KEGG orthologs, so not all of it need apply to this organism.
Class: Metabolism > Metabolism of cofactors and vitamins

[Tetrahydrofolate biosynthesis, GTP => THF (module M00126, complete in this genome)]
Step 1: GTP => Formamidopyrimidine nucleoside triphosphate. GTP + H2O <=> Formamidopyrimidine nucleoside triphosphate (R00428, EC 3.5.4.16). Catalysed by GTP cyclohydrolase IA: folE (H924_11300).
Step 2: Formamidopyrimidine nucleoside triphosphate => 2,5-Diaminopyrimidine nucleoside triphosphate. Formamidopyrimidine nucleoside triphosphate + H2O <=> 2,5-Diaminopyrimidine nucleoside triphosphate + Formate (R05046, EC 3.5.4.16). Catalysed by GTP cyclohydrolase IA: folE.
Step 3: 2,5-Diaminopyrimidine nucleoside triphosphate <=> 2,5-Diamino-6-(5'-triphosphoryl-3',4'-trihydroxy-2'-oxopentyl)-amino-4-oxopyrimidine (R05048, EC 3.5.4.16). Catalysed by GTP cyclohydrolase IA: folE.
Step 4: 2,5-Diamino-6-(5'-triphosphoryl-3',4'-trihydroxy-2'-oxopentyl)-amino-4-oxopyrimidine => 7,8-Dihydroneopterin 3'-triphosphate. 7,8-Dihydroneopterin 3'-triphosphate + H2O <=> 2,5-Diamino-6-(5'-triphosphoryl-3',4'-trihydroxy-2'-oxopentyl)-amino-4-oxopyrimidine (R04639, EC 3.5.4.16). Catalysed by GTP cyclohydrolase IA: folE.
Step 5: 7,8-Dihydroneopterin 3'-triphosphate => Dihydroneopterin phosphate. Reaction R04638. No gene is listed for this step.
Step 6: Dihydroneopterin phosphate => 7,8-Dihydroneopterin. Reaction R04621. No gene is listed for this step.
Alternative to steps 5-6: 7,8-Dihydroneopterin 3'-triphosphate => 7,8-Dihydroneopterin. 7,8-Dihydroneopterin 3'-triphosphate + 3 H2O <=> 7,8-Dihydroneopterin + 3 Orthophosphate (R04620, EC 3.1.3.1). Catalysed by alkaline phosphatase D: H924_09515.
Step 7: 7,8-Dihydroneopterin => 6-(Hydroxymethyl)-7,8-dihydropterin. 7,8-Dihydroneopterin <=> Glycolaldehyde + 6-(Hydroxymethyl)-7,8-dihydropterin (R03504, EC 4.1.2.25). Catalysed by 7,8-dihydroneopterin aldolase/epimerase/oxygenase: H924_11290.
Step 8: 6-(Hydroxymethyl)-7,8-dihydropterin => 6-Hydroxymethyl-7,8-dihydropterin diphosphate. ATP + 6-(Hydroxymethyl)-7,8-dihydropterin <=> AMP + 6-Hydroxymethyl-7,8-dihydropterin diphosphate (R03503, EC 2.7.6.3). Catalysed by 2-amino-4-hydroxy-6-hydroxymethyldihydropteridine diphosphokinase: H924_11285.
Step 9: From the product of step 7: 6-(Hydroxymethyl)-7,8-dihydropterin => Dihydropteroate. 6-(Hydroxymethyl)-7,8-dihydropterin + 4-Aminobenzoate <=> Dihydropteroate + H2O (R03066, EC 2.5.1.15). Catalysed by dihydropteroate synthase: H924_11295.
Step 10: From the product of step 8: 6-Hydroxymethyl-7,8-dihydropterin diphosphate => Dihydropteroate. 6-Hydroxymethyl-7,8-dihydropterin diphosphate + 4-Aminobenzoate <=> Diphosphate + Dihydropteroate (R03067, EC 2.5.1.15). Catalysed by dihydropteroate synthase: H924_11295.
Step 11: Dihydropteroate => Dihydrofolate. ATP + Dihydropteroate + L-Glutamate <=> ADP + Orthophosphate + Dihydrofolate (R02237, EC 6.3.2.12, 6.3.2.17). Catalysed by dihydrofolate synthase / folylpolyglutamate synthase: H924_10000.
Step 12: Dihydrofolate <=> Tetrahydrofolate. Tetrahydrofolate + NAD+ <=> Dihydrofolate + NADH + H+ (R00936, EC 1.5.1.3). Catalysed by dihydrofolate reductase: H924_04045. Alternatively: Tetrahydrofolate + NADP+ <=> Dihydrofolate + NADPH + H+ (R00939, EC 1.5.1.3). Catalysed by dihydrofolate reductase: H924_04045.

[Further reactions]
GTP => 2,5-Diamino-6-(5-phospho-D-ribosylamino)pyrimidin-4(3H)-one. GTP + 4 H2O <=> Formate + 2,5-Diamino-6-(5-phospho-D-ribosylamino)pyrimidin-4(3H)-one + 2 Orthophosphate (R00425, EC 3.5.4.25). Catalysed by 3,4-dihydroxy 2-butanone 4-phosphate synthase / GTP cyclohydrolase II: H924_07545.
Adenylated molybdopterin => Molybdoenzyme molybdenum cofactor. Adenylated molybdopterin + Molybdate <=> Molybdoenzyme molybdenum cofactor + AMP + H2O (R09735, EC 2.10.1.1). Catalysed by molybdopterin molybdotransferase: H924_04220.
7,8-Dihydroneopterin => 7,8-Dihydroxanthopterin. 7,8-Dihydroneopterin + Oxygen <=> 7,8-Dihydroxanthopterin + Formate + Glycolaldehyde (R11037, EC 1.13.11.81). Catalysed by 7,8-dihydroneopterin aldolase/epimerase/oxygenase: H924_11290.
7,8-Dihydroneopterin <=> 7,8-Dihydromonapterin (R11073, EC 5.1.99.8). Catalysed by 7,8-dihydroneopterin aldolase/epimerase/oxygenase: H924_11290.
Dihydrofolate <=> Folate. Dihydrofolate + NAD+ <=> Folate + NADH + H+ (R02235, EC 1.5.1.3). Catalysed by dihydrofolate reductase: H924_04045.
Folate => Tetrahydrofolate. Tetrahydrofolate + 2 NAD+ <=> Folate + 2 NADH + 2 H+ (R00937, EC 1.5.1.3). Catalysed by dihydrofolate reductase: H924_04045.
Tetrahydrofolate <=> THF-L-glutamate. ATP + Tetrahydrofolate + L-Glutamate <=> ADP + Orthophosphate + THF-L-glutamate (R00942, EC 6.3.2.17). Catalysed by dihydrofolate synthase / folylpolyglutamate synthase: H924_10000.
Folate => Tetrahydrofolate. Tetrahydrofolate + 2 NADP+ <=> Folate + 2 NADPH + 2 H+ (R00940, EC 1.5.1.3). Catalysed by dihydrofolate reductase: H924_04045.
Dihydrofolate <=> Folate. Dihydrofolate + NADP+ <=> Folate + NADPH + H+ (R02236, EC 1.5.1.3). Catalysed by dihydrofolate reductase: H924_04045.
4a-Hydroxytetrahydrobiopterin => Dihydrobiopterin. 4a-Hydroxytetrahydrobiopterin <=> Dihydrobiopterin + H2O (R04734, EC 4.2.1.96). Catalysed by 4a-hydroxytetrahydrobiopterin dehydratase: H924_01975.
7,8-Dihydrobiopterin => Tetrahydrobiopterin. Tetrahydrobiopterin + NADP+ <=> 7,8-Dihydrobiopterin + NADPH + H+ (R11765, EC 1.5.1.3). Catalysed by dihydrofolate reductase: H924_04045.
Chorismate => 4-Amino-4-deoxychorismate. Chorismate + L-Glutamine <=> 4-Amino-4-deoxychorismate + L-Glutamate (R01716, EC 2.6.1.85). Catalysed by para-aminobenzoate synthetase: H924_04680.
4-Amino-4-deoxychorismate => 4-Aminobenzoate. 4-Amino-4-deoxychorismate <=> 4-Aminobenzoate + Pyruvate (R05553, EC 4.1.3.38). Catalysed by 4-amino-4-deoxychorismate lyase: H924_10825.
THF-polyglutamate <=> THF-polyglutamate. ATP + THF-polyglutamate(n) + L-Glutamate <=> ADP + Orthophosphate + THF-polyglutamate(n+1) (R04241, EC 6.3.2.17). Catalysed by dihydrofolate synthase / folylpolyglutamate synthase: H924_10000.

[Modules complete in this genome]
Tetrahydrofolate biosynthesis, GTP => THF (M00126)
